# Glycerophospholipid metabolism - Halobacillus naozhouensis
KEGG pathway hnz00564
Organism: Halobacillus naozhouensis (Prokaryotes > Bacteria > Bacilli > Halobacillus)
The steps and any description are KEGG's general ones. This genome's genes are matched to them by orthology.
Class: Metabolism > Lipid metabolism

[Reactions]
  Phosphatidate => CDP-diacylglycerol. CTP + Phosphatidate <=> Diphosphate + CDP-diacylglycerol (R01799, EC 2.7.7.41). Catalysed by phosphatidate cytidylyltransferase: P9989_10565.
  1,2-Diacyl-sn-glycerol => Phosphatidate. ATP + 1,2-Diacyl-sn-glycerol <=> ADP + Phosphatidate (R02240, EC 2.7.1.107). Catalysed by diacylglycerol kinase (ATP): P9989_03100.
  sn-Glycero-3-phosphocholine => sn-Glycerol 3-phosphate + Choline. sn-Glycero-3-phosphocholine + H2O <=> Choline + sn-Glycerol 3-phosphate (R01030, EC 3.1.4.46). Catalysed by glycerophosphoryl diester phosphodiesterase: P9989_12260, P9989_19060.
  sn-Glycerol 3-phosphate <=> Glycerone phosphate. sn-Glycerol 3-phosphate + NAD+ <=> Glycerone phosphate + NADH + H+ (R00842, EC 1.1.1.94). Catalysed by glycerol-3-phosphate dehydrogenase (NAD(P)+): P9989_11905.
  1-Acyl-sn-glycerol 3-phosphate => Phosphatidate. Phosphatidate + CoA <=> 1-Acyl-sn-glycerol 3-phosphate + Acyl-CoA (R02241, EC 2.3.1.51). Catalysed by 1-acyl-sn-glycerol-3-phosphate acyltransferase: P9989_11930.
  sn-Glycerol 1-phosphate => Heptaprenylglyceryl phosphate. sn-Glycerol 1-phosphate + all-trans-Heptaprenyl diphosphate <=> Heptaprenylglyceryl phosphate + Diphosphate (R12699, EC 2.5.1.-). Catalysed by heptaprenylglyceryl phosphate synthase: P9989_03055.
  Heptaprenylglycerol => Diacetylheptaprenylglycerol. Heptaprenylglycerol + 2 Acetyl-CoA <=> Diacetylheptaprenylglycerol + 2 CoA (R12701, EC 2.3.1.-). Catalysed by heptaprenylglycerol acetyltransferase: P9989_15385.
  sn-Glycerol 3-phosphate <=> Glycerone phosphate. sn-Glycerol 3-phosphate + NADP+ <=> Glycerone phosphate + NADPH + H+ (R00844, EC 1.1.1.94). Catalysed by glycerol-3-phosphate dehydrogenase (NAD(P)+): P9989_11905.
  sn-Glycerol 3-phosphate <=> Glycerone phosphate. sn-Glycerol 3-phosphate + FAD <=> Glycerone phosphate + FADH2 (R00848, EC 1.1.5.3). Catalysed by glycerol-3-phosphate dehydrogenase: P9989_15370.
  sn-Glycerol 3-phosphate => CDP-glycerol. CTP + sn-Glycerol 3-phosphate <=> Diphosphate + CDP-glycerol (R00856, EC 2.7.7.39). Catalysed by glycerol-3-phosphate cytidylyltransferase: tagD (P9989_15740).
  sn-Glycerol 3-phosphate => 1-Acyl-sn-glycerol 3-phosphate. Acyl phosphate + sn-Glycerol 3-phosphate <=> 1-Acyl-sn-glycerol 3-phosphate + Orthophosphate (R12241, EC 2.3.1.275). Catalysed by acyl phosphate:glycerol-3-phosphate acyltransferase: plsY (P9989_11170).
  sn-Glycero-3-phosphoethanolamine => Ethanolamine + sn-Glycerol 3-phosphate. sn-Glycero-3-phosphoethanolamine + H2O <=> Ethanolamine + sn-Glycerol 3-phosphate (R01470, EC 3.1.4.46). Catalysed by glycerophosphoryl diester phosphodiesterase: P9989_12260, P9989_19060.
  CDP-diacylglycerol => Phosphatidylglycerophosphate. CDP-diacylglycerol + sn-Glycerol 3-phosphate <=> CMP + Phosphatidylglycerophosphate (R01801, EC 2.7.8.5). Catalysed by CDP-diacylglycerol---glycerol-3-phosphate 3-phosphatidyltransferase: pgsA (P9989_10750).
  Phosphatidylglycerol => Cardiolipin. 2 Phosphatidylglycerol <=> Cardiolipin + Glycerol (R07390, EC 2.7.8.-). Catalysed by cardiolipin synthase A/B: cls (P9989_18895), cls (P9989_19680).

[Other genes on the map]
  P9989_14330: lysophospholipase [K01048; EC 3.1.1.5]
